Organism: Chondrus crispus
Source: MapMan bin assignment (Mercator4 X4, Ensembl Plants 39)

Bs14 group protein (1):
- CHC_T00010269001 (Bet1)

MapMan bin: Vesicle trafficking > SNARE target membrane recognition and fusion complexes > Qc-type SNARE components
Identifier: 22.8.4
Parent bin: Vesicle trafficking > SNARE target membrane recognition and fusion complexes
Child terms with annotated genes: Vesicle trafficking > SNARE target membrane recognition and fusion complexes > Qc-type SNARE components > Bs14 group protein (1)
